NAD(+) biosynthesis in Paraburkholderia bryophila

Class: Cofactor biosynthesis. Proteins placed by automatic annotation (unreviewed entries).

Sub-pathway: iminoaspartate from L-aspartate (dehydrogenase route)
Step 1 of 1: aspartate dehydrogenase (EC 1.4.1.21). Genes: nadX (GGD40_005776, A0A7Y9WTV0)
  L-aspartate + NADP(+) + H2O = oxaloacetate + NH4(+) + NADPH + H(+) [RHEA:11784]
  L-aspartate + NAD(+) + H2O = oxaloacetate + NH4(+) + NADH + H(+) [RHEA:11788]

Sub-pathway: iminoaspartate from L-aspartate (oxidase route)
Step 1 of 1: L-aspartate oxidase (EC 1.4.3.16). Genes: GGD40_003363 (A0A7Z0B784)
  L-aspartate + O2 = iminosuccinate + H2O2 [RHEA:25876]

Sub-pathway: nicotinate D-ribonucleotide from nicotinate
Step 1 of 1: nicotinate phosphoribosyltransferase (EC 6.3.4.21). Genes: pncB (GGD40_003598, A0A7Y9WNE7)
  5-phospho-alpha-D-ribose 1-diphosphate + nicotinate + ATP + H2O = nicotinate beta-D-ribonucleotide + ADP + phosphate + diphosphate [RHEA:36163]

Sub-pathway: quinolinate from L-kynurenine
Step 2 of 3: kynureninase (EC 3.7.1.3). Genes: kynU (GGD40_001260, A0A7Y9WK95), kynU (GGD40_003258, A0A7Z0B747)
  3-hydroxy-L-kynurenine + H2O = 3-hydroxyanthranilate + L-alanine + H(+) [RHEA:25143]
  L-kynurenine + H2O = anthranilate + L-alanine + H(+) [RHEA:16813]
Step 3 of 3: 3-hydroxyanthranilate 3,4-dioxygenase (EC 1.13.11.6). Genes: nbaC (GGD40_001262, A0A7Z0B649)
  3-hydroxyanthranilate + O2 = (2Z,4Z)-2-amino-3-carboxymuconate 6-semialdehyde [RHEA:17953]

Sub-pathway: quinolinate from iminoaspartate
Step 1 of 1: quinolinate synthase (EC 2.5.1.72). Genes: nadA (GGD40_003361, A0A7Y9WNM8)
  iminosuccinate + dihydroxyacetone phosphate = quinolinate + phosphate + 2 H2O + H(+) [RHEA:25888]

Sub-pathway: nicotinate D-ribonucleotide from quinolinate
Step 1 of 1: nicotinate-nucleotide diphosphorylase (carboxylating) (EC 2.4.2.19). Genes: GGD40_003362 (A0A7Y9W3K2)
  nicotinate beta-D-ribonucleotide + CO2 + diphosphate = quinolinate + 5-phospho-alpha-D-ribose 1-diphosphate + 2 H(+) [RHEA:12733]

Sub-pathway: deamido-NAD(+) from nicotinate D-ribonucleotide
Step 1 of 1: nicotinate-nucleotide adenylyltransferase (EC 2.7.7.18). Genes: nadD (GGD40_001484, A0A7Y9WKK0)
  nicotinate beta-D-ribonucleotide + ATP + H(+) = deamido-NAD(+) + diphosphate [RHEA:22860]

Sub-pathway: NAD(+) from deamido-NAD(+) (L-Gln route)
Step 1 of 1: NAD(+) synthase (glutamine-hydrolyzing) (EC 6.3.5.1). Genes: nadE (GGD40_001618, A0A7Y9WJM0)
  deamido-NAD(+) + L-glutamine + ATP + H2O = L-glutamate + AMP + diphosphate + NAD(+) + H(+) [RHEA:24384]

Sub-pathway: NAD(+) from deamido-NAD(+) (ammonia route)
Step 1 of 1: NAD(+) synthase (EC 6.3.1.5). Genes: nadE (GGD40_006937, A0A7Z0BA39)
  deamido-NAD(+) + NH4(+) + ATP = AMP + diphosphate + NAD(+) + H(+) [RHEA:21188]
